A KEGG organism pathway
Organism: Streptococcus viridans (Prokaryotes > Bacteria > Bacilli > Streptococcus)
Derived from the reference map by orthology, which does not show that the pathway is active here.

Genes:
mvaK (NCTC3166_01743): mevalonate kinase [K00869; EC 2.7.1.36]
sodA (NCTC3166_00705): superoxide dismutase [K04564; EC 1.15.1.1]

Name of this pathway: Peroxisome - Streptococcus viridans
KEGG pathway svf04146
Class: Cellular Processes > Transport and catabolism

Peroxisomes are essential organelles that play a key role in redox signalling and lipid homeostasis. They contribute to many crucial metabolic processes such as fatty acid oxidation, biosynthesis of ether lipids and free radical detoxification. The biogenesis of peroxisomes starts with the early peroxins PEX3, PEX16 and PEX19 and proceeds via several steps. The import of membrane proteins into peroxisomes needs PEX19 for recognition, targeting and insertion via docking at PEX3. Matrix proteins in the cytosol are recognized by peroxisomal targeting signals (PTS) and transported to the docking complex at the peroxisomal membrane. Peroxisomes' deficiencies lead to severe and often fatal inherited peroxisomal disorders (PD). PDs are usually classified in two groups. The first group is disorders of peroxisome biogenesis which include Zellweger syndrome, and the second group is single peroxisomal enzyme deficiencies.
